A KEGG organism pathway
Organism: Orrella daihaiensis (Prokaryotes > Bacteria > Betaproteobacteria > Orrella)
The steps and any description are KEGG's general ones. This genome's genes are matched to them by orthology.
Only part of this genome's gene assignments is listed here.

Reaction sequence 1
1. D-Fructose 6-phosphate + D-Glyceraldehyde 3-phosphate <=> D-Erythrose 4-phosphate + D-Xylulose 5-phosphate (R01067, EC 2.2.1.1). Catalysed by transketolase: tkt (DHf2319_04250).
2. D-Erythrose 4-phosphate + D-Fructose 6-phosphate <=> Sedoheptulose 7-phosphate + D-Glyceraldehyde 3-phosphate. Sedoheptulose 7-phosphate + D-Glyceraldehyde 3-phosphate <=> D-Erythrose 4-phosphate + D-Fructose 6-phosphate (R08575, EC 2.2.1.2). Catalysed by transaldolase: tal (DHf2319_10835).
3. Sedoheptulose 7-phosphate + D-Glyceraldehyde 3-phosphate <=> D-Ribose 5-phosphate + D-Xylulose 5-phosphate (R01641, EC 2.2.1.1). Catalysed by transketolase: tkt.
4. D-Xylulose 5-phosphate <=> D-Ribulose 5-phosphate. D-Ribulose 5-phosphate <=> D-Xylulose 5-phosphate (R01529, EC 5.1.3.1). Catalysed by ribulose-phosphate 3-epimerase: rpe (DHf2319_12905).
5. D-Ribulose 5-phosphate <=> D-Ribose 5-phosphate. D-Ribose 5-phosphate <=> D-Ribulose 5-phosphate (R01056, EC 5.3.1.6). Catalysed by ribose 5-phosphate isomerase A: rpiA (DHf2319_06565).

Reaction sequence 2 (genes listed for only part of it)
1. beta-D-Glucose 6-phosphate => D-Glucono-1,5-lactone 6-phosphate. Reaction R02736 or R10907.
2. D-Glucono-1,5-lactone 6-phosphate => 6-Phospho-D-gluconate. Reaction R02035.
3. 6-Phospho-D-gluconate => D-Ribulose 5-phosphate. Reaction R01528 or R10221.
4. D-Ribulose 5-phosphate <=> D-Xylulose 5-phosphate. Reaction R01529 (rpe), as in step 4 of reaction sequence 1.
5. From the product of step 3: D-Ribulose 5-phosphate <=> D-Ribose 5-phosphate. Reaction R01056 (rpiA), as in step 5 of reaction sequence 1.
6. D-Ribose 5-phosphate + D-Xylulose 5-phosphate <=> Sedoheptulose 7-phosphate + D-Glyceraldehyde 3-phosphate. Reaction R01641 (tkt), as in step 3 of reaction sequence 1.
7. Sedoheptulose 7-phosphate + D-Glyceraldehyde 3-phosphate <=> D-Erythrose 4-phosphate + D-Fructose 6-phosphate. Reaction R08575 (tal), as in step 2 of reaction sequence 1.
8. D-Erythrose 4-phosphate + D-Xylulose 5-phosphate <=> D-Fructose 6-phosphate + D-Glyceraldehyde 3-phosphate. Reaction R01067 (tkt), as in step 1 of reaction sequence 1.
9. D-Fructose 6-phosphate <=> alpha-D-Glucose 6-phosphate. alpha-D-Glucose 6-phosphate <=> D-Fructose 6-phosphate (R13199, EC 5.3.1.9). Catalysed by glucose-6-phosphate isomerase: pgi (DHf2319_02265).
10. alpha-D-Glucose 6-phosphate <=> beta-D-Glucose 6-phosphate (R02739, EC 5.3.1.9). Catalysed by glucose-6-phosphate isomerase: pgi.

Reaction sequence 3 (genes listed for only part of it)
1. D-Ribulose 5-phosphate + Formaldehyde <=> D-arabino-Hex-3-ulose 6-phosphate. Reaction R05338.
2. D-arabino-Hex-3-ulose 6-phosphate <=> D-Fructose 6-phosphate. Reaction R05339.
3. D-Fructose 6-phosphate => D-Fructose 1,6-bisphosphate. ATP + D-Fructose 6-phosphate <=> ADP + D-Fructose 1,6-bisphosphate (R00756, EC 2.7.1.11). Catalysed by 6-phosphofructokinase 2: DHf2319_05590.
4. D-Fructose 1,6-bisphosphate <=> D-Glyceraldehyde 3-phosphate. D-Fructose 1,6-bisphosphate <=> Glycerone phosphate + D-Glyceraldehyde 3-phosphate (R01068, EC 4.1.2.13). Catalysed by fructose-bisphosphate aldolase, class II: DHf2319_04285.

Further reactions
- D-Ribose 5-phosphate <=> 5-Phospho-alpha-D-ribose 1-diphosphate. ATP + D-Ribose 5-phosphate <=> AMP + 5-Phospho-alpha-D-ribose 1-diphosphate (R01049, EC 2.7.6.1). Catalysed by ribose-phosphate pyrophosphokinase: DHf2319_02305.
- D-Fructose 1,6-bisphosphate => D-Fructose 6-phosphate. D-Fructose 1,6-bisphosphate + H2O <=> D-Fructose 6-phosphate + Orthophosphate (R00762, EC 3.1.3.11). Catalysed by fructose-1,6-bisphosphatase I: DHf2319_06705.
- alpha-D-Glucose 6-phosphate <=> beta-D-Fructose 6-phosphate (R02740, EC 5.3.1.9). Catalysed by glucose-6-phosphate isomerase: pgi.
- D-Glucono-1,5-lactone => D-Gluconic acid. D-Glucono-1,5-lactone + H2O <=> D-Gluconic acid (R01519, EC 3.1.1.17). Catalysed by gluconolactonase: DHf2319_01185.
- alpha-D-Ribose 1-phosphate <=> D-Ribose 5-phosphate (R01057, EC 5.4.2.2). Catalysed by phosphomannomutase / phosphoglucomutase: DHf2319_02270.

Name of this pathway: Pentose phosphate pathway - Orrella daihaiensis
KEGG pathway odh00030
Class: Metabolism > Carbohydrate metabolism

Modules complete in this genome
- PRPP biosynthesis, ribose-5P => PRPP (M00005)
- Pentose phosphate pathway, non-oxidative phase, fructose-6P => ribose-5P (M00007)
